MapMan bin: Enzyme classification > EC_5 isomerases > EC_5.4 intramolecular transferase
Species: Avicennia marina
Database: MapMan bin assignment (PLAZA 5.0)
Identifier: 50.5.4
Parent bin: Enzyme classification > EC_5 isomerases

Genes assigned to this bin (5):
- MSTRG.14890
- MSTRG.25339
- MSTRG.9768
- MSTRG.1386
- MSTRG.5210
